AGORA2 Lachnospiraceae nov ERR2221148: Pyrimidine synthesis
Organism: Lachnospiraceae nov ERR2221148
23 reactions and 21 genes.
Reactions are grouped by the subsystem they have in other AGORA2 strains.

1. Carbamoyl-Phosphate Synthase (Glutamine-Hydrolysing) (CBPS), EC 6.3.5.5
   2 ATP + L-glutamine + H2O + Bicarbonate => 2 ADP + Carbamoyl phosphate + L-glutamate + 2 H+ + phosphate  (cytoplasm)
   Genes: (ERR2221148.contigs.RAST.CDS.1637 or ERR2221148.contigs.RAST.CDS.630) and ERR2221148.contigs.RAST.CDS.1636

2. aspartate carbamoyltransferase (ASPCT), EC 2.1.3.2
   L-aspartate + Carbamoyl phosphate => N-Carbamoyl-L-aspartate + H+ + phosphate  (cytoplasm)
   Genes: ERR2221148.contigs.RAST.CDS.625 or ERR2221148.contigs.RAST.CDS.1587 or ERR2221148.contigs.RAST.CDS.624

3. Dihydroorotase (DHORTS), EC 3.5.2.3
   (S)-dihydroorotate + H2O <=> N-Carbamoyl-L-aspartate + H+  (cytoplasm)
   Genes: ERR2221148.contigs.RAST.CDS.1588 or ERR2221148.contigs.RAST.CDS.631

4. CTP Synthase (Glutamine) (CTPS2), EC 6.3.4.2
   ATP + L-glutamine + H2O + UTP => ADP + CTP + L-glutamate + 2 H+ + phosphate  (cytoplasm)
   Genes: ERR2221148.contigs.RAST.CDS.1635

5. dihydoorotic acid dehydrogenase (quinone8) (DHORD2), EC 1.3.5.2
   (S)-dihydroorotate + Ubiquinone-8 => Orotate + Ubiquinol-8  (cytoplasm)
   Genes: ERR2221148.contigs.RAST.CDS.629 and ERR2221148.contigs.RAST.CDS.628

6. Orotidine-5-phosphate pyrophosphate phosphoribosyltransferase (OROTPT), EC 2.4.2.10
   Orotate + 5-Phospho-alpha-D-ribose 1-diphosphate => Orotidine 5-phosphate + Diphosphate  (cytoplasm)
   Genes: ERR2221148.contigs.RAST.CDS.626

7. Orotidine-5-Phosphate Decarboxylase (OMPDC), EC 4.1.1.23
   H+ + Orotidine 5-phosphate => CO2 + UMP  (cytoplasm)
   Genes: ERR2221148.contigs.RAST.CDS.627

8. dihydroorotic acid (menaquinone-8) (DHORD5), EC 1.3.5.2
   (S)-dihydroorotate + Menaquinone 8 => Menaquinol 8 + Orotate  (cytoplasm)
   Genes: ERR2221148.contigs.RAST.CDS.628 and ERR2221148.contigs.RAST.CDS.629

9. Uridine Kinase (ATP:Uridine) (URIK1), EC 2.7.1.213, 2.7.1.48
   ATP + Uridine => ADP + H+ + UMP  (cytoplasm)
   Genes: ERR2221148.contigs.RAST.CDS.713 or ERR2221148.contigs.RAST.CDS.1716

10. cytidine kinase (dCTP:Cytidine) (URIK10), EC 2.7.1.48
   Cytidine + dCTP => CMP + dCDP + H+  (cytoplasm)
   Genes: ERR2221148.contigs.RAST.CDS.713

11. cytidine kinase (dUTP:Cytidine) (URIK11), EC 2.7.1.48
   Cytidine + dUTP => CMP + dUDP + H+  (cytoplasm)
   Genes: ERR2221148.contigs.RAST.CDS.713

12. cytidine kinase (dATP:Cytidine) (URIK12), EC 2.7.1.48
   Cytidine + dATP => CMP + dADP + H+  (cytoplasm)
   Genes: ERR2221148.contigs.RAST.CDS.713

13. cytidine kinase (dGTP:Cytidine) (URIK13), EC 2.7.1.48
   Cytidine + dGTP => CMP + dGDP + H+  (cytoplasm)
   Genes: ERR2221148.contigs.RAST.CDS.713

14. cytidine kinase (dTTP:Cytidine) (URIK14), EC 2.7.1.48
   Cytidine + dTTP => CMP + dTDP + H+  (cytoplasm)
   Genes: ERR2221148.contigs.RAST.CDS.713

15. uridine kinase (GTP:Uridine) (URIK2), EC 2.7.1.48
   GTP + Uridine => GDP + H+ + UMP  (cytoplasm)
   Genes: ERR2221148.contigs.RAST.CDS.713 or ERR2221148.contigs.RAST.CDS.1716

16. uridine kinase (ITP:Uridine) (URIK3), EC 2.7.1.48
   ITP(3-) + Uridine => H+ + IDP(3-) + UMP  (cytoplasm)
   Genes: ERR2221148.contigs.RAST.CDS.713 or ERR2221148.contigs.RAST.CDS.1716

17. uridine kinase (UTP:Uridine) (URIK4), EC 2.7.1.48
   Uridine + UTP => H+ + UDP + UMP  (cytoplasm)
   Genes: ERR2221148.contigs.RAST.CDS.713

18. uridine kinase (dCTP:Uridine) (URIK5), EC 2.7.1.48
   dCTP + Uridine => dCDP + H+ + UMP  (cytoplasm)
   Genes: ERR2221148.contigs.RAST.CDS.713

19. uridine kinase (dUTP:Uridine) (URIK6), EC 2.7.1.48
   dUTP + Uridine => dUDP + H+ + UMP  (cytoplasm)
   Genes: ERR2221148.contigs.RAST.CDS.713

20. uridine kinase (dATP:Uridine) (URIK7), EC 2.7.1.48
   dATP + Uridine => dADP + H+ + UMP  (cytoplasm)
   Genes: ERR2221148.contigs.RAST.CDS.713

21. uridine kinase (dGTP:Uridine) (URIK8), EC 2.7.1.48
   dGTP + Uridine => dGDP + H+ + UMP  (cytoplasm)
   Genes: ERR2221148.contigs.RAST.CDS.713

22. uridine kinase (dTTP:Uridine) (URIK9), EC 2.7.1.48
   dTTP + Uridine => dTDP + H+ + UMP  (cytoplasm)
   Genes: ERR2221148.contigs.RAST.CDS.713

23. yUMP synthetase (YUMPS), EC 4.2.1.70
   alpha-D-Ribose 5-phosphate + uracil <=> H2O + Pseudouridine 5-phosphate  (cytoplasm)
   Genes: ((ERR2221148.contigs.RAST.CDS.79 or ERR2221148.contigs.RAST.CDS.1749) and ERR2221148.contigs.RAST.CDS.660) or unknown genes and ERR2221148.contigs.RAST.CDS.951 and ERR2221148.contigs.RAST.CDS.2425 and ERR2221148.contigs.RAST.CDS.1586)

Genes: ERR2221148.contigs.RAST.CDS.625, ERR2221148.contigs.RAST.CDS.1587, ERR2221148.contigs.RAST.CDS.624, ERR2221148.contigs.RAST.CDS.1637, ERR2221148.contigs.RAST.CDS.630, ERR2221148.contigs.RAST.CDS.1636, ERR2221148.contigs.RAST.CDS.1635, ERR2221148.contigs.RAST.CDS.629, ERR2221148.contigs.RAST.CDS.628, ERR2221148.contigs.RAST.CDS.1588, ERR2221148.contigs.RAST.CDS.631, ERR2221148.contigs.RAST.CDS.627, ERR2221148.contigs.RAST.CDS.626, ERR2221148.contigs.RAST.CDS.713, ERR2221148.contigs.RAST.CDS.1716, ERR2221148.contigs.RAST.CDS.79, ERR2221148.contigs.RAST.CDS.1749, ERR2221148.contigs.RAST.CDS.660, ERR2221148.contigs.RAST.CDS.951, ERR2221148.contigs.RAST.CDS.2425, ERR2221148.contigs.RAST.CDS.1586